Cholesterol metabolism in Erysipelatoclostridium ramosum ERR2221239
Subsystem of AGORA2 Erysipelatoclostridium ramosum ERR2221239, a genome-scale metabolic model of Erysipelatoclostridium ramosum ERR2221239, version 2.01. It holds 4 reactions and 3 genes.

- Dimethylallyl diphosphate + Isopentenyl diphosphate => Geranyl diphosphate + Diphosphate in the cytosol. Dimethylallyltranstransferase (EC 2.5.1.1), encoded by unknown genes and ERR2221239.contigs.RAST.CDS.2902.
- Geranyl diphosphate + Isopentenyl diphosphate => Farnesyl diphosphate + Diphosphate in the cytosol. Geranyltranstransferase (EC 2.5.1.10), encoded by unknown genes and ERR2221239.contigs.RAST.CDS.2902.
- Farnesyl diphosphate + Isopentenyl diphosphate => 2-trans,6-trans,10-trans-geranylgeranyl diphosphate(3-) + Diphosphate in the cytosol. Farnesyltranstransferase (EC 2.5.1.29), encoded by ERR2221239.contigs.RAST.CDS.484.
- Farnesyl diphosphate + Isopentenyl diphosphate => Diphosphate + trans,trans,cis-Geranylgeranyl diphosphate in the cytosol. Farnesyltranstransferase (Trans, Trans, Cis-Geranylgeranyl Diphosphate-Generating) (EC 2.5.1.-), encoded by ERR2221239.contigs.RAST.CDS.2856.

Genes: ERR2221239.contigs.RAST.CDS.2902, ERR2221239.contigs.RAST.CDS.484, ERR2221239.contigs.RAST.CDS.2856